One subsystem of Gut microbiome atlas model msp_1118, a genome-scale metabolic model of unclassified Lachnospiraceae (metagenomic species pangenome msp_1118): 9 reactions.
The model file names no subsystems; reactions are grouped by the subsystem or pathway that their identifiers have in BiGG, VMH, KEGG or MetaCyc, so a group may be only a fragment of its pathway.

reaction | equation | compartment | EC | gene rule | PMID
L-aspartate oxidase | O2 + L-Aspartate → H2O2 + H+ + Iminoaspartate | cytosol | 1.4.3.16 | - | -
quinolinate synthase | Glycerone-phosphate + Iminoaspartate → 2 H2O + Phosphate + H+ + Quinolinate | cytosol | 2.5.1.72 | - | -
Nicotinamide-D-ribonucleotide amidohydrolase | H2O + Nicotinamide ribonucleotide → NH3 + Nicotinate ribonucleotide | cytosol | 3.5.1.42 | - | -
Nicotinate D-ribonucleotide:pyrophosphate phosphoribosyltransferase | PPi + Nicotinate ribonucleotide ⇌ H+ + PRPP + Niacin | cytosol | 2.4.2.11 | - | -
ATP:nicotinamide-nucleotide adenylyltransferase | ATP + Nicotinate ribonucleotide ⇌ PPi + Deamido-NAD | cytosol | 2.7.7.1, 2.7.7.18 | - | -
Deamido-NAD+:L-glutamine amido-ligase (AMP-forming) | H2O + ATP + L-Glutamine + Deamido-NAD → NAD + PPi + AMP + L-Glutamate | cytosol | 6.3.5.1 | - | -
Nicotinate D-ribonucleotide phosphohydrolase | H2O + Nicotinate ribonucleotide → Phosphate + H+ + Nicotinate D-ribonucleoside | cytosol | 3.1.3.5 | - | -
Nicotinamide ribonucleotide phosphohydrolase | H2O + Nicotinamide ribonucleotide → Phosphate + H+ + N-Ribosylnicotinamide | cytosol | 3.1.3.5 | - | -
2,3-Dimethylmalate hydro-lyase | 2,3-Dimethylmalate ⇌ H2O + Dimethylmaleic acid | cytosol | 4.2.1.85 | - | -

Subsystem: Nicotinate and nicotinamide metabolism